Lysine biosynthesis in unclassified Anaeroplasmataceae (metagenomic species pangenome msp_1890)
Subsystem of Gut microbiome atlas model msp_1890, a genome-scale metabolic model of unclassified Anaeroplasmataceae (metagenomic species pangenome msp_1890). It holds 10 reactions.
The model file names no subsystems; reactions are grouped by the subsystem or pathway that their identifiers have in BiGG, VMH, KEGG or MetaCyc, so a group may be only a fragment of its pathway.

1. N6-Acetyl-LL-2,6-diaminoheptanedioate amidohydrolase (rxn01972), EC 3.5.1.47
   H2O + N-acetyl-LL-2,6-diaminopimelate → Acetate + LL-2,6-Diaminopimelate  (cytosol)

2. N-Succinyl-LL-2,6-diaminoheptanedioate amidohydrolase (rxn01973), EC 3.5.1.18
   H2O + N-Succinyl-L-2,6-diaminopimelate ⇌ Succinate + LL-2,6-Diaminopimelate  (cytosol)

3. LL-2,6-Diaminoheptanedioate 2-epimerase (rxn01974), EC 5.1.1.7
   LL-2,6-Diaminopimelate ⇌ meso-2,6-Diaminopimelate  (cytosol)

4. meso-2,6-diaminoheptanedioate:NADP+ oxidoreductase (deaminating) (rxn01991), EC 1.4.1.16
   H2O + NADP + meso-2,6-Diaminopimelate ⇌ NADPH + NH3 + H+ + L-2-Amino-6-oxopimelate  (cytosol)

5. UDP-N-acetylmuramoyl-L-alanyl-D-glutamate:meso-2,6- (rxn02011), EC 6.3.2.13
   ATP + meso-2,6-Diaminopimelate + UDP-N-acetylmuramoyl-L-alanyl-D-glutamate → ADP + Phosphate + H+ + UDP-N-acetylmuramoyl-L-alanyl-D-gamma-glutamyl-meso-2-6-diaminopimelate  (cytosol)

6. UDP-N-acetylmuramoyl-L-alanyl-D-glutamyl-meso-2,6- (rxn03164), EC 6.3.2.10, 6.3.2.15
   ATP + Ala-Ala + UDP-N-acetylmuramoyl-L-alanyl-D-gamma-glutamyl-meso-2-6-diaminopimelate → ADP + Phosphate + H+ + UDP-N-acetylmuramoyl-L-alanyl-D-glutamyl-6-carboxy-L-lysyl-D-alanyl- D-alanine  (cytosol)

7. 2,3,4,5-Tetrahydrodipicolinate:NAD+ oxidoreductase (rxn02928), EC 1.3.1.26
   NAD + tetrahydrodipicolinate ⇌ NADH + H+ + Dihydrodipicolinate  (cytosol)

8. 2,3,4,5-Tetrahydrodipicolinate:NADP+ oxidoreductase (rxn02929), EC 1.3.1.26
   NADP + tetrahydrodipicolinate ⇌ NADPH + H+ + Dihydrodipicolinate  (cytosol)

9. Acetyl-CoA:L-2,3,4,5-tetrahydrodipicolinate N2-acetyltransferase (rxn03030), EC 2.3.1.89
   H2O + Acetyl-CoA + tetrahydrodipicolinate ⇌ CoA + L-2-Acetamido-6-oxopimelate  (cytosol)

10. Acetyl-L,L-diaminopimelate aminotransferase (rxn03086), EC 2.6.1.-
   2-Oxoglutarate + N-acetyl-LL-2,6-diaminopimelate ⇌ L-Glutamate + L-2-Acetamido-6-oxopimelate  (cytosol)